Fatty acid degradation - Ketogulonicigenium vulgare Y25
KEGG pathway kvu00071
Organism: Ketogulonicigenium vulgare Y25 (Prokaryotes > Bacteria > Alphaproteobacteria > Ketogulonicigenium)
Genes are placed on KEGG's reference pathway by orthology. The organism may not use every step.
Class: Metabolism > Lipid metabolism

Reactions
- Primary alcohol <=> Aldehyde. Primary alcohol + NAD+ <=> Aldehyde + NADH + H+ (R00623, EC 1.1.1.1). Catalysed by S-(hydroxymethyl)glutathione dehydrogenase / alcohol dehydrogenase: adhC (EIO_0283).
- Aldehyde <=> Fatty acid. Aldehyde + NAD+ + H2O <=> Fatty acid + NADH + H+ (R00631, EC 1.2.1.3). Catalysed by aldehyde dehydrogenase (NAD+): ald (EIO_2321), EIO_2382.
- Oxidized rubredoxin => Reduced rubredoxin. 2 Reduced rubredoxin + NAD+ + H+ <=> 2 Oxidized rubredoxin + NADH (R02000, EC 1.18.1.3). Catalysed by 3-phenylpropionate/trans-cinnamate dioxygenase ferredoxin reductase component: EIO_0493.

Compounds on the reference map, across all species
CoA; Acetyl-CoA; Aldehyde; Butanoyl-CoA; Palmitoyl-CoA; Fatty acid; Primary alcohol; Acyl-carrier protein; Hexadecanoic acid; Acetoacetyl-CoA; Reduced rubredoxin; Oxidized rubredoxin; Glutarate; Hexadecanal; Glutaryl-CoA; Long-chain fatty acid; 1-Hexadecanol; Crotonoyl-CoA; (S)-3-Hydroxybutanoyl-CoA; Alkane; Lauroyl-CoA; Octanoyl-CoA; Tetradecanoyl-CoA; L-Palmitoylcarnitine; 2-trans-Dodecenoyl-CoA; omega-Hydroxy fatty acid; (R)-3-Hydroxybutanoyl-CoA; alpha-Hydroxy fatty acid; (S)-3-Hydroxyhexadecanoyl-CoA; 3-Oxopalmitoyl-CoA; (S)-3-Hydroxytetradecanoyl-CoA; 3-Oxotetradecanoyl-CoA; (S)-3-Hydroxydodecanoyl-CoA; 3-Oxododecanoyl-CoA; (S)-Hydroxydecanoyl-CoA; 3-Oxodecanoyl-CoA; (S)-3-Hydroxyoctanoyl-CoA; 3-Oxooctanoyl-CoA; (S)-Hydroxyhexanoyl-CoA; 3-Oxohexanoyl-CoA; Hexanoyl-CoA; trans-Hex-2-enoyl-CoA; trans-Hexadec-2-enoyl-CoA; trans-Tetradec-2-enoyl-CoA; Decanoyl-CoA; trans-Dec-2-enoyl-CoA; trans-Oct-2-enoyl-CoA; trans,cis-Lauro-2,6-dienoyl-CoA; cis,cis-3,6-Dodecadienoyl-CoA; Long-chain acyl-[acyl-carrier protein]

Related pathways
- Citrate cycle (TCA cycle); Fatty acid biosynthesis; Glycerolipid metabolism; Glyoxylate and dicarboxylate metabolism; Butanoate metabolism
